NTRK2
Organism: Callithrix jacchus

Ligands in cell-cell communication lists:
- BDNF: listed by ConnectomeDB2025; inferred from the human pair; PMID 7644540, 7679912, 9312147
- NTF3: listed by ConnectomeDB2025; inferred from the human pair; PMID 8621424
- NTF4: listed by ConnectomeDB2025; inferred from the human pair; PMID 11855816, 7679912